Cell wall organisation > cellulose > cellulose synthase complex (CSC) > microtubule-dependent CSC insertion > matrix polysaccharide-trafficking kinesin (FRA)
Asparagus officinalis, MapMan bin assignment (PLAZA 5.0)

Identifier: 21.1.1.4.4
Parent bin: Cell wall organisation > cellulose > cellulose synthase complex (CSC) > microtubule-dependent CSC insertion

Genes assigned to this bin (1):
- evm.TU.AsparagusV1_05.3252.V1.1
